Glutathione biosynthesis in Hasllibacter halocynthiae

Class: Sulfur metabolism. Proteins placed by automatic annotation (unreviewed entries).

Sub-pathway: glutathione from L-cysteine and L-glutamate
Step 2 of 2: glutathione synthase (EC 6.3.2.3). Genes: gshB (BCF33_1834, A0A2T0X207)
  gamma-L-glutamyl-L-cysteine + glycine + ATP = glutathione + ADP + phosphate + H(+) [RHEA:13557]
